Leading strand synthesis

Organism: Oryza brachyantha
Source: Plant Reactome R-OBR-9675815

Inferred computationally, by protein orthology, from the curated rice pathway; names of forms and residue numbers follow that pathway's proteins.

Part of: DNA strand Elongation

Steps in order:

Step 1: Binding of RFC
Equation: RNA primer:origin duplex:DNA primer + RFC heteropentamer => RFC heteropentamer:RNA primer:DNA primer:origin duplex
Location: nucleoplasm
Where:
  RNA primer:origin duplex:DNA primer = complex of DNA primer, RNA primer:origin duplex:DNA polymerase alpha:primase complex
  RNA primer:origin duplex:DNA polymerase alpha:primase complex = complex of RNA primer, origin of replication, DNA polymerase alpha:primase
  DNA polymerase alpha:primase = complex of LOC102700490, LOC102713695, LOC102715317, Ghost homologue of POLA4
  RFC heteropentamer = complex of LOC102722999, OB12G14490, OB02G41220, LOC102703206, LOC102716586
  RFC heteropentamer:RNA primer:DNA primer:origin duplex = complex of RFC heteropentamer, RNA primer:origin duplex:DNA primer
Follows, from another pathway: Synthesis of 20 nucelotide primer at origin (in DNA replication Initiation)
Followed by: step 2

Step 2: Formation of sliding clamp
Equation: RFC heteropentamer:RNA primer:DNA primer:origin duplex + PCNA homotrimer + ATP => ADP + RFC heteropentamer:RNA primer:DNA primer:origin duplex:PCNA homotrimer
Location: nucleoplasm
Where:
  PCNA homotrimer = complex of 3 LOC102706724
  RFC heteropentamer:RNA primer:DNA primer:origin duplex:PCNA homotrimer = complex of RFC heteropentamer, RNA primer:origin duplex:DNA primer, PCNA homotrimer
Followed by: step 3

Step 3: Dissociation of RFC after sliding clamp formation
Equation: RFC heteropentamer:RNA primer:DNA primer:origin duplex:PCNA homotrimer => RFC heteropentamer + RNA primer:DNA primer:origin duplex:PCNA homotrimer
Location: nucleoplasm
Where:
  RNA primer:DNA primer:origin duplex:PCNA homotrimer = complex of RNA primer:origin duplex:DNA primer, PCNA homotrimer
Followed by: step 4

Step 4: Formation of Processive complex
Equation: RNA primer:DNA primer:origin duplex:PCNA homotrimer + DNA polymerase delta tetramer => Processive complex
Location: nucleoplasm
Where:
  DNA polymerase delta tetramer = complex of LOC102702420, LOC102703468, LOC102704757, LOC102712469
  Processive complex = complex of DNA polymerase delta tetramer, RNA primer:DNA primer:origin duplex:PCNA homotrimer
Leads on, in another pathway, to: Formation of Okazaki fragments (in Lagging strand synthesis)

Members (13): LOC102700490, LOC102702420, LOC102703206, LOC102703468, LOC102704757, LOC102706724, LOC102712469, LOC102713695, LOC102715317, LOC102716586, LOC102722999, OB02G41220, OB12G14490